# Itpr1
Organism: Mus musculus (translated from human by orthology)
Identifier: P11881
Protein name: Inositol 1,4,5-trisphosphate-gated calcium channel ITPR1

Regulation collected from pathway and interaction resources:
1. Prkaca (cAMP-dependent protein kinase catalytic subunit alpha) inhibits (majority of sources) or activates Itpr1 [CA1, Cui2007, HPRD, KEGG, PhosphoPoint, PhosphoSite, SIGNOR, Wang, phosphoELM; PMID 1847804, 2847175, 12529267, 8132598, 14741364, 19144319, 18669648, 18767875, 19007248, 19651622, 20068231, 20166139]
2. Prkg1 (cGMP-dependent protein kinase 1) acts on Itpr1 [HINT, HPRD, PhosphoPoint, PhosphoSite, SIGNOR, phosphoELM; PMID 10724174, 18757735, 8132598, 18669648, 19651622, 20068231]
3. Fyn (Tyrosine-protein kinase Fyn) activates Itpr1 [HPRD, NetPath, PhosphoNetworks, PhosphoPoint, PhosphoSite, REACH, RLIMS-P, SIGNOR, SPIKE, Sparser, Wang, iPTMnet, phosphoELM; PMID 14761954, 8633244, 18056410, 28598420, 32516742]
4. Akt1 (RAC-alpha serine/threonine-protein kinase) inhibits Itpr1 [Lit-BM-17, SPIKE, iPTMnet; PMID 18250332, 24947355, 18955969]
5. Calm1 (Calmodulin-1) inhibits (majority of sources) or activates Itpr1 [CA1, Cui2007, Wang; PMID 10456332, 7755592]
6. Cdk1 (Cyclin-dependent kinase 1) acts on Itpr1 [HPRD, HPRD-phos, PhosphoPoint, PhosphoSite, iPTMnet, phosphoELM; PMID 14635192, 16237118]
7. Erp44 (Endoplasmic reticulum resident protein 44) inhibits Itpr1 [HPRD, SIGNOR, SPIKE; PMID 15652484, 17145710]
8. Ank1 activates Itpr1 [CA1, Cui2007, KEGG, Wang; PMID 8384211]
9. Htt activates Itpr1 [KEGG, SPIKE; PMID 16713569]
10. Irag1 (Inositol 1,4,5-triphosphate receptor associated 1) inhibits Itpr1 [HPRD, KEGG; PMID 10724174]
11. Itpripl1 (Inositol 1,4,5-trisphosphate receptor-interacting protein-like 1) activates Itpr1 [SIGNOR; PMID 21368195]
12. Lyn (Tyrosine-protein kinase Lyn) activates Itpr1 [HPRD, PhosphoPoint, SPIKE, Wang; PMID 11782428]
13. Mapk1 (Mitogen-activated protein kinase 1) acts on Itpr1 [iPTMnet, phosphoELM; PMID 16925983]
14. Ppp3r1 (Calcineurin subunit B type 1) activates Itpr1 [CA1; PMID 8521476]
15. Rnf170 (E3 ubiquitin-protein ligase RNF170) inhibits Itpr1 [SIGNOR; PMID 21610068]
16. Signalling regulators without a cited paper, each acts on Itpr1: Atm [SPIKE]
17. Signalling regulators without a cited paper, each activates Itpr1: Atxn2l, Psen1 [KEGG]; Ppp3ca [KEGG, Wang]
18. Rora (Nuclear receptor ROR-alpha) induces transcription of Itpr1 [ExTRI, SIGNOR; PMID 19381306, 23697635]
19. Foxp3 (Forkhead box protein P3) regulates transcription of Itpr1 [HTRIdb; PMID 20554955]
20. Myb induces transcription of Itpr1 [ExTRI, ReMap, TFactS, DoRothEA confidence D; PMID 17363689]
21. Plscr1 (Phospholipid scramblase 1) induces transcription of Itpr1 [PAZAR, TFactS; PMID 16091359]
22. Phosphorylation at Tyr338 by Fyn [HPRD, KEA, PhosphoSite, phosphoELM; PMID 14761954]
23. Phosphorylation at Tyr353 by Fyn [HPRD, KEA, PhosphoNetworks, PhosphoSite, REACH, RLIMS-P, SIGNOR, Sparser, phosphoELM; PMID 14761954, 28598420, 32516742]
24. Phosphorylation at Ser406 by Cdk1 [HPRD, PhosphoSite]
25. Phosphorylation at Ser421 by Cdk1 [HPRD, KEA, PhosphoSite; PMID 14635192, 16237118]
26. Phosphorylation at Ser436 by Mapk1 [KEA, PhosphoSite; PMID 16925983]
27. Phosphorylation at Thr799 by Cdk1 [HPRD, KEA, PhosphoSite; PMID 14635192]
28. Phosphorylation at Ser1588 by Prkaca [HPRD, KEA, PhosphoSite, SIGNOR; PMID 12529267, 14741364, 19144319, 18669648, 18767875, 19007248, 20068231, 20166139]
29. Phosphorylation at Ser1749 by Prkaca [HPRD, PhosphoSite, phosphoELM]; Prkg1 [HPRD, PhosphoSite, phosphoELM]
30. Phosphorylation at Ser1755 by Prkaca [HPRD, KEA, PhosphoSite, SIGNOR; PMID 8132598, 12529267, 18669648, 19651622, 20068231]; Prkg1 [HPRD, KEA, SIGNOR; PMID 8132598, 18669648, 19651622, 20068231]
31. Phosphorylation at Ser1764 by Prkaca [HPRD, KEA, SIGNOR; PMID 8132598, 12529267, 18669648, 19651622, 20068231]; Prkg1 [HPRD, KEA, SIGNOR; PMID 8132598, 18669648, 19651622, 20068231]
32. Phosphorylation at Ser1765 by Mapk1 [KEA, PhosphoSite; PMID 16925983]
33. Phosphorylation at Ser2681 by Akt1 [PhosphoSite]
34. Binding partners, no direction known: Ahcyl1 [HINT, HPRD; PMID 12525476, 27995898]; Bcl2 [BioGRID, HPRD; PMID 15613488]; Becn1 [HINT, InnateDB; PMID 19325567, 22082873]; Ca8 [HINT, HPRD, Lit-BM-17; PMID 12611586, 33961781, 26186194]; Cabp1 [HINT, HPRD; PMID 12032348, 14685260, 14570872]; Cox5b [Cui2007, Wang]; Fkbp1a [BioGRID, CA1, HPRD, Lit-BM-17; PMID 16278292, 9346894, 8521476]; Glmn [Cui2007, Wang]; Gm42906 [HPRD, InnateDB; PMID 14697242]; Homer2 [CA1, Cui2007, HPRD, Wang; PMID 9808459]; Homer3 [HPRD, KEGG; PMID 9808459]; Itpr3 [BioGRID, HPRD; PMID 7559486]; Plcb1 [KEGG, Wang]; Plcd3 [KEGG, Wang]; Plce1 [KEGG, Wang]; Plcg1 [KEGG, Wang]; Plcg2 [KEGG, Wang]; Trpc4 [HPRD, Lit-BM-17; PMID 11163362, 14505576]